Gluconeogenesis in Aquipseudomonas ullengensis

Class: Carbohydrate biosynthesis. Proteins placed by automatic annotation (unreviewed entries).

Member: pyruvate, water dikinase (EC 2.7.9.2). Genes: ppsA (H3H51_13590, A0A7W4LMT5)
  pyruvate + ATP + H2O = phosphoenolpyruvate + AMP + phosphate + 2 H(+) [RHEA:11364]
Member: glucose-6-phosphate isomerase (EC 5.3.1.9). Genes: pgi (H3H51_00395, A0A7W4QB06)
  alpha-D-glucose 6-phosphate = beta-D-fructose 6-phosphate [RHEA:11816]
Member: triose-phosphate isomerase (EC 5.3.1.1). Genes: tpiA (H3H51_00510, A0A7W4LI34)
  D-glyceraldehyde 3-phosphate = dihydroxyacetone phosphate [RHEA:18585]
Member: phosphoenolpyruvate carboxykinase (ATP) (EC 4.1.1.49). Genes: pckA (H3H51_02910, A0A7W4QCX5)
  oxaloacetate + ATP = phosphoenolpyruvate + ADP + CO2 [RHEA:18617]
